Solute transport > carrier-mediated transport > MFS superfamily > small solute transporter (BT1)
Vanilla planifolia, MapMan bin assignment (PLAZA 5.0)

Identifier: 24.2.2.5
Parent bin: Solute transport > carrier-mediated transport > MFS superfamily

Genes assigned to this bin (11):
- HPP92_027288
- HPP92_020855
- HPP92_010742
- HPP92_010743
- HPP92_017654
- HPP92_008469
- HPP92_017436
- HPP92_016079
- HPP92_020854
- HPP92_017437
- HPP92_003907
